Pathway: Polyketide sugar unit biosynthesis - Otariodibacter oris
KEGG pathway ooi00523
Organism: Otariodibacter oris (Prokaryotes > Bacteria > other Gammaproteobacteria > Otariodibacter)
Projected from a reference pathway through KEGG orthologs, so not all of it need apply to this organism.
Class: Metabolism > Metabolism of terpenoids and polyketides

[dTDP-L-Rha biosynthesis, Glc-1P => dTDP-L-Rha (module M00793, partly present)]
1) D-Glucose 1-phosphate => dTDP-glucose. dTTP + D-Glucose 1-phosphate <=> Diphosphate + dTDP-glucose (R02328, EC 2.7.7.24). Catalysed by glucose-1-phosphate thymidylyltransferase: A6A10_01340.
2) dTDP-glucose => dTDP-4-oxo-6-deoxy-D-glucose. dTDP-glucose <=> dTDP-4-oxo-6-deoxy-D-glucose + H2O (R06513, EC 4.2.1.46). Catalysed by dTDP-glucose 4,6-dehydratase: A6A10_01345.
3) dTDP-4-oxo-6-deoxy-D-glucose => dTDP-4-dehydro-beta-L-rhamnose. Reaction R06514. No gene is listed for this step.
4) dTDP-4-dehydro-beta-L-rhamnose => dTDP-L-rhamnose. Reaction R02777. No gene is listed for this step.
